EMBL GEMs Sinorhizobium meliloti 1021: Inorganic Ion Transport and Metabolism
Organism: Sinorhizobium meliloti 1021
50 reactions and 43 genes.
The model file names no subsystems; reactions are grouped by the subsystem or pathway that their identifiers have in BiGG, VMH, KEGG or MetaCyc, so a group may be only a fragment of its pathway.

reaction | equation | compartment | EC | gene rule | PMID
Calcium (Ca+2) transport out via proton antiport (periplasm) | Calcium [cytosol] + H+ [periplasm] -> H+ [cytosol] + Calcium [periplasm] | several | - | NP_384635.1 or NP_435603.2 | -
Chloride transport out via proton antiport (2:1) (periplasm) | H+ [cytosol] + 2 Chloride [periplasm] -> 2 Chloride [cytosol] + H+ [periplasm] | several | - | - | -
Cuprous Oxidase (Cu+1) | 4 Cu+ + 4 H+ + O2 -> 4 Cu2+ + 2 H2O | periplasm | 1.16.3 | NP_384692.1 or NP_385298.1 | -
Copper transport in via permease (no H+) | Cu2+ [periplasm] -> Cu2+ [cytosol] | several | - | NP_436554.1 | -
Copper (Cu+2) ABC transporter (periplasm) | ATP [cytosol] + Cu2+ [cytosol] + H2O [cytosol] -> ADP [cytosol] + H+ [cytosol] + Phosphate [cytosol] + Cu2+ [periplasm] | several | 3.6.3.4 | NP_384230.1 or NP_435794.1 | -
FMNH2-dependent monooxygenase | Reduced FMN + Isethionic acid + O2 -> FMN + Glycolaldehyde + H+ + H2O + Sulfite | cytosol | 1.14.14.5 | - | -
FMNH2-dependent monooxygenase (ethanesulfonate) | Ethanesulfonate + Reduced FMN + O2 -> Acetaldehyde + FMN + H+ + H2O + Sulfite | cytosol | - | - | -
FMNH2-dependent monooxygenase (butanesulfonate) | Butanesulfonate + Reduced FMN + O2 -> Butanal + FMN + H+ + H2O + Sulfite | cytosol | 1.14.14.5 | - | -
Fe-enterobactin transport via ABC system (periplasm) | ATP [cytosol] + H2O [cytosol] + Fe-enterobactin [periplasm] -> ADP [cytosol] + Fe-enterobactin [cytosol] + H+ [cytosol] + Phosphate [cytosol] | several | 3.6.3.34 | - | -
Fe-enterobactin reduction (Fe(III)-unloading) | 2 Fe-enterobactin + Reduced FMN -> 2 Enterochelin + 2 Fe2+ + FMN + 2 H+ | cytosol | - | - | -
Glycosyl transferase | Enterochelin + UDPglucose -> H+ + UDP + Enterobactin monoglycosylated | cytosol | - | - | -
Glycosyl transferase | UDPglucose + Enterobactin monoglycosylated -> H+ + UDP + Salmochelin-S4 | cytosol | - | - | -
Iron (Fe+2) transport out via proton antiport (periplasm) | Fe2+ [cytosol] + H+ [periplasm] -> H+ [cytosol] + Fe2+ [periplasm] | several | - | NP_386492.1 | -
Iron (II) transport via ABC system (periplasm) | ATP [cytosol] + H2O [cytosol] + Fe2+ [periplasm] -> ADP [cytosol] + Fe2+ [cytosol] + H+ [cytosol] + Phosphate [cytosol] | several | - | NP_387265.3 or NP_436863.1 | -
Iron (+2) transport in via permease (no H+) | Fe2+ [periplasm] -> Fe2+ [cytosol] | several | - | NP_436554.1 | -
Ferroxidase | 4 Fe2+ + 4 H+ + O2 -> 4 Fe3+ + 2 H2O | periplasm | 1.16.3.1 | NP_384692.1 or NP_385298.1 | -
Iron (III) transport via ABC system (periplasm to cytoplasm) | ATP [cytosol] + H2O [cytosol] + Fe3+ [periplasm] -> ADP [cytosol] + Fe3+ [cytosol] + H+ [cytosol] + Phosphate [cytosol] | several | 3.6.3.30 | NP_384826.1 and NP_384835.1 and NP_437522.1 | -
Mercury (Hg+2) ABC transporter (periplasm) | ATP [cytosol] + H2O [cytosol] + Hg2+ [cytosol] -> ADP [cytosol] + H+ [cytosol] + Phosphate [cytosol] + Hg2+ [periplasm] | several | - | NP_384230.1 | -
Mercury (Hg+2) transport out via proton antiport (periplasm) | Hg2+ [cytosol] + H+ [periplasm] -> H+ [cytosol] + Hg2+ [periplasm] | several | - | NP_386492.1 | -
Magnesium (+2) transport in via diffusion | Magnesium [periplasm] -> Magnesium [cytosol] | several | - | NP_384425.1 | -
Magnesium (Mg+2) ABC transporter (ubtake, periplasm) | ATP [cytosol] + H2O [cytosol] + Magnesium [periplasm] -> ADP [cytosol] + H+ [cytosol] + Magnesium [cytosol] + Phosphate [cytosol] | several | 3.6.3.2 | NP_384850.1 | -
Molybdate transport via ABC system (periplasm) | ATP [cytosol] + H2O [cytosol] + Molybdate [periplasm] -> ADP [cytosol] + H+ [cytosol] + Molybdate [cytosol] + Phosphate [cytosol] | several | 3.6.3.29 | (NP_387033.1 and NP_387034.1 and NP_387035.1) or (NP_436375.1 and NP_437250.1 and NP_437251.1 and NP_437252.1) | -
Nitrious oxide transport (diffusion) | Nitrous oxide [periplasm] <-> Nitrous oxide [cytosol] | several | - | none (spontaneous) | -
Sodium proton antiporter (H:NA is 2) (periplasm) | Sodium [cytosol] + 2 H+ [periplasm] -> 2 H+ [cytosol] + Sodium [periplasm] | several | - | NP_436297.2 | -
Sodium transport out via proton antiport (cytoplasm to periplasm) | Sodium [cytosol] + H+ [periplasm] -> H+ [cytosol] + Sodium [periplasm] | several | - | NP_384635.1 or NP_385888.1 or NP_386734.1 | -
Ammonia reversible transport (periplasm) | Ammonium [periplasm] <-> Ammonium [cytosol] | several | - | NP_387296.1 (can also be spontaneous) | -
NO transport (diffusion) | Nitric oxide [periplasm] <-> Nitric oxide [cytosol] | several | - | none (spontaneous) | -
O2 transport via diffusion (periplasm) | O2 [periplasm] <-> O2 [cytosol] | several | - | none (spontaneous) | -
Phosphate reversible transport via symport (periplasm) | H+ [periplasm] + Phosphate [periplasm] <-> H+ [cytosol] + Phosphate [cytosol] | several | - | NP_384292.1 | -
Salmochelin S4 transport secretion periplasm | H+ [periplasm] + Salmochelin-S4 [periplasm] -> H+ [cytosol] + Salmochelin-S4 [extracellular space] | several | - | - | -
Sulfate transport via ABC system (periplasm) | ATP [cytosol] + H2O [cytosol] + Sulfate [periplasm] -> ADP [cytosol] + H+ [cytosol] + Phosphate [cytosol] + Sulfate [cytosol] | several | 3.6.3.25 | (NP_387033.1 and NP_387034.1 and NP_387035.1) or (NP_436375.1 and NP_437250.1 and NP_437251.1 and NP_437252.1) | -
Thiosulfate transport via ABC system (periplasm) | ATP [cytosol] + H2O [cytosol] + Thiosulfate [periplasm] -> ADP [cytosol] + H+ [cytosol] + Phosphate [cytosol] + Thiosulfate [cytosol] | several | 3.6.3.25 | NP_436375.1 and NP_437250.1 and NP_437251.1 and NP_437252.1 | -
Cadmium (Cd+2) ABC transporter (periplasm) | ATP [cytosol] + Cadmium [cytosol] + H2O [cytosol] -> ADP [cytosol] + H+ [cytosol] + Phosphate [cytosol] + Cadmium [periplasm] | several | 3.6.3.46 | NP_384230.1 | -
Cadmium (+2) transport in via permease (no H+) | Cadmium [periplasm] -> Cadmium [cytosol] | several | - | NP_436554.1 | -
Cadmium (Cd+2) transport out via proton antiport (periplasm) | Cadmium [cytosol] + H+ [periplasm] -> H+ [cytosol] + Cadmium [periplasm] | several | - | NP_386102.1 or NP_386492.1 | -
Cobalt (Co+2) ABC transporter (periplasm) | ATP [cytosol] + Co2+ [cytosol] + H2O [cytosol] -> ADP [cytosol] + H+ [cytosol] + Phosphate [cytosol] + Co2+ [periplasm] | several | - | NP_384230.1 or NP_435878.2 | -
Cobalt transport in via permease (no H+) | Co2+ [periplasm] -> Co2+ [cytosol] | several | - | NP_384425.1 or NP_436554.1 | -
Cobalt (Co+2) transport out via proton antiport (periplasm) | Co2+ [cytosol] + H+ [periplasm] -> H+ [cytosol] + Co2+ [periplasm] | several | - | NP_386102.1 or NP_386492.1 | -
Potassium transport in via proton symport (periplasm) | H+ [periplasm] + Potassium [periplasm] -> H+ [cytosol] + Potassium [cytosol] | several | - | NP_384938.1 or NP_385568.1 or NP_436237.1 or (NP_385568.1 and NP_385735.1) | -
Potassium transport out via proton antiport (periplasm) | Potassium [cytosol] + H+ [periplasm] -> H+ [cytosol] + Potassium [periplasm] | several | - | NP_384635.1 or NP_384912.1 or NP_385888.1 or NP_386734.1 or NP_436118.1 or NP_437535.1 | -
Manganese (Mn+2) transport out via proton antiport (periplasm) | Mn2+ [cytosol] + H+ [periplasm] -> H+ [cytosol] + Mn2+ [periplasm] | several | - | NP_386102.1 or NP_386492.1 | -
Manganese transport in via permease (no H+) | Mn2+ [periplasm] -> Mn2+ [cytosol] | several | - | NP_436554.1 | -
Manganese Mn2 transport via ABC system periplasm | ATP [cytosol] + H2O [cytosol] + Mn2+ [periplasm] -> ADP [cytosol] + H+ [cytosol] + Mn2+ [cytosol] + Phosphate [cytosol] | several | 3.6.3.35 | NP_387132.1 and NP_387133.1 and NP_387134.1 and NP_387135.1 | -
Nickle (Ni+2) ABC transporter (periplasm) | ATP [cytosol] + H2O [cytosol] + Nickel [cytosol] -> ADP [cytosol] + H+ [cytosol] + Phosphate [cytosol] + Nickel [periplasm] | several | 3.6.3.24 | NP_384230.1 | -
Nickel (+2) transport in via permease (no H+) | Nickel [periplasm] -> Nickel [cytosol] | several | - | NP_384425.1 | -
Nickle (Ni+2) transport out via proton antiport (periplasm) | Nickel [cytosol] + H+ [periplasm] -> H+ [cytosol] + Nickel [periplasm] | several | - | NP_386102.1 or NP_386492.1 | -
Zinc (Zn+2) ABC transporter, efflux (periplasm) | ATP [cytosol] + H2O [cytosol] + Zinc [cytosol] -> ADP [cytosol] + H+ [cytosol] + Phosphate [cytosol] + Zinc [periplasm] | several | 3.6.3.5 | NP_384230.1 | -
Zinc transport in via permease (no H+) | Zinc [periplasm] -> Zinc [cytosol] | several | - | NP_436554.1 | -
Zinc (Zn+2) transport out via proton antiport (periplasm) | Zinc [cytosol] + H+ [periplasm] -> H+ [cytosol] + Zinc [periplasm] | several | - | NP_386102.1 or NP_386492.1 | -
Zinc (Zn+2) transport via ABC system (periplasm) | ATP [cytosol] + H2O [cytosol] + Zinc [periplasm] -> ADP [cytosol] + H+ [cytosol] + Phosphate [cytosol] + Zinc [cytosol] | several | 3.6.3.5 | NP_386019.1 and NP_386020.1 and NP_386021.1 | -

Genes: NP_384635.1, NP_435603.2, NP_384230.1, NP_386102.1, NP_386492.1, NP_436554.1, NP_435878.2, NP_384425.1, NP_384692.1, NP_385298.1, NP_435794.1, NP_387265.3, NP_436863.1, NP_384826.1, NP_384835.1, NP_437522.1, NP_384938.1, NP_385568.1, NP_436237.1, NP_385735.1, NP_384912.1, NP_385888.1, NP_386734.1, NP_436118.1, NP_437535.1, NP_384850.1, NP_387132.1, NP_387133.1, NP_387134.1, NP_387135.1, NP_387033.1, NP_387034.1, NP_387035.1, NP_436375.1, NP_437250.1, NP_437251.1, NP_437252.1, NP_436297.2, NP_387296.1, NP_384292.1, NP_386019.1, NP_386020.1, NP_386021.1